Prephenate biosynthesis in Nocardia cerradoensis

Class: Metabolic intermediate biosynthesis. Proteins placed by automatic annotation (unreviewed entries).

Other members. Genes: B7C42_01465 (A0A231HCC0)
